Organism: Setaria italica
Source: MapMan bin assignment (PLAZA 5.0)

Electron donor complex (4):
Seita.3G018100, Seita.3G294800, Seita.4G134500, Seita.5G307600

Scaffold protein (2):
Seita.1G221500, Seita.7G143900

MapMan bin: Coenzyme metabolism > iron-sulfur cluster assembly machinery > cytosolic CIA system > assembly phase
Identifier: 7.11.3.1
Parent bin: Coenzyme metabolism > iron-sulfur cluster assembly machinery > cytosolic CIA system
Child terms with annotated genes: Coenzyme metabolism > iron-sulfur cluster assembly machinery > cytosolic CIA system > assembly phase > electron donor complex (4); Coenzyme metabolism > iron-sulfur cluster assembly machinery > cytosolic CIA system > assembly phase > scaffold protein (NBP35) (2)
